Glyoxylate cycle in Acidocella aminolytica 101 = DSM 11237

Class: Carbohydrate metabolism. Proteins placed by automatic annotation (unreviewed entries).

Sub-pathway: (S)-malate from isocitrate
Step 2 of 2: malate synthase (EC 2.3.3.9). Genes: glcB (Aam_034_056, A0A0D6PE20)
  glyoxylate + acetyl-CoA + H2O = (S)-malate + CoA + H(+) [RHEA:18181]
